Pathway: Sulfur metabolism - Metallumcola ferriviriculae
KEGG pathway dbc00920
Organism: Metallumcola ferriviriculae (Prokaryotes > Bacteria > Clostridia > Metallumcola)
Derived from the reference map by orthology, which does not show that the pathway is active here.
Only part of this genome's gene assignments is listed here.
Class: Metabolism > Energy metabolism

Sulfur is an essential element for life and the metabolism of organic sulfur compounds plays an important role in the global sulfur cycle. Sulfur occurs in various oxidation states ranging from +6 in sulfate to -2 in sulfide (H2S). Sulfate reduction can occur in both an energy consuming assimilatory pathway and an energy producing dissimilatory pathway. The assimilatory pathway, which is found in a wide range of organisms, produces reduced sulfur compounds for the biosynthesis of S-containing amino acids and does not lead to direct excretion of sulfide. In the dissimilatory pathway, which is restricted to obligatory anaerobic bacterial and archaeal lineages, sulfate (or sulfur) is the terminal electron acceptor of the respiratory chain producing large quantities of inorganic sulfide. Both pathways start from the activation of sulfate by reaction with ATP to form adenylyl sulfate (APS). In the assimilatory pathway APS is converted to 3'-phosphoadenylyl sulfate (PAPS) and then reduced to sulfite, and sulfite is further reduced to sulfide by the assimilatory sulfite reductase. In the dissimilatory pathway APS is directly reduced to sulfite, and sulfite is further reduced to sulfide by the dissimilatory sulfite reductase. The capacity for oxidation of sulfur is quite widespread among bacteria and archaea, comprising phototrophs and chemolithoautotrophs. The SOX (sulfur-oxidation) system is a well-known sulfur oxidation pathway and is found in both photosynthetic and non-photosynthetic sulfur-oxidizing bacteria. Green sulfur bacteria and purple sulfur bacteria carry out anoxygenic photosynthesis with reduced sulfur compounds such as sulfide and elemental sulfur, as well as thiosulfate (in some species with the SOX system), as the electron donor for photoautotrophic growth. In some chemolithoautotrophic sulfur oxidizers (such as Thiobacillus denitrificans), it has been suggested that dissimilatory sulfur reduction enzymes operate in the reverse direction, forming a sulfur oxidation pathway from sulfite to APS and then to sulfate.

## Cysteine biosynthesis, serine => cysteine (module M00021, complete in this genome)
1. L-Serine => O-Acetyl-L-serine. L-Serine + Acetyl-CoA <=> O-Acetyl-L-serine + CoA (R00586, EC 2.3.1.30). Catalysed by serine O-acetyltransferase: cysE (MFMK1_000149).
2. O-Acetyl-L-serine + Hydrogen sulfide => L-Cysteine. O-Acetyl-L-serine + Hydrogen sulfide <=> L-Cysteine + Acetate (R00897, EC 2.5.1.47). Catalysed by cysteine synthase: cysK (MFMK1_000995), cysK (MFMK1_002514), cysK (MFMK1_002779), cysK (MFMK1_003073).

## Further reactions
- Sulfate <=> Adenylyl sulfate. ATP + Sulfate <=> Diphosphate + Adenylyl sulfate (R00529, EC 2.7.7.4). Catalysed by sulfate adenylyltransferase subunit 1: MFMK1_002771.
- Adenylyl sulfate => 3'-Phosphoadenylyl sulfate. ATP + Adenylyl sulfate <=> ADP + 3'-Phosphoadenylyl sulfate (R00509, EC 2.7.1.25). Catalysed by adenylylsulfate kinase: cysC (MFMK1_002775).
- L-Homoserine => O-Succinyl-L-homoserine. Succinyl-CoA + L-Homoserine <=> CoA + O-Succinyl-L-homoserine (R01777, EC 2.3.1.46). Catalysed by homoserine O-succinyltransferase/O-acetyltransferase: metA (MFMK1_001401).

## Modules complete in this genome
- Cysteine biosynthesis, serine => cysteine (M00021)
